Purine nucleoside salvage in Labilithrix luteola

Class: Purine metabolism. Proteins placed by automatic annotation (unreviewed entries).

Member: purine-nucleoside phosphorylase (EC 2.4.2.1). Genes: AKJ09_11120 (A0A0K1QFM2)
  a purine D-ribonucleoside + phosphate = a purine nucleobase + alpha-D-ribose 1-phosphate [RHEA:19805]
Other members. Genes: AKJ09_03253 (A0A0K1PTY1)
